Organism: Psychrobacillus lasiicapitis. Proteins placed by automatic annotation (unreviewed entries).

Sub-pathway: D-glyceraldehyde 3-phosphate and glycerone phosphate from D-glucose
Step 2 of 4: glucose-6-phosphate isomerase (EC 5.3.1.9). Genes: pgi (FG382_13875, A0A544T2L7)
  alpha-D-glucose 6-phosphate = beta-D-fructose 6-phosphate [RHEA:11816]
Step 3 of 4: 6-phosphofructokinase (EC 2.7.1.11). Genes: pfkA (FG382_10115, A0A544T916)
  beta-D-fructose 6-phosphate + ATP = beta-D-fructose 1,6-bisphosphate + ADP + H(+) [RHEA:16109]

Sub-pathway: D-glyceraldehyde 3-phosphate from glycerone phosphate
Step 1 of 1: triose-phosphate isomerase (EC 5.3.1.1). Genes: tpiA (FG382_16520, A0A544SZQ0)
  D-glyceraldehyde 3-phosphate = dihydroxyacetone phosphate [RHEA:18585]

Sub-pathway: pyruvate from D-glyceraldehyde 3-phosphate
Step 2 of 5: phosphoglycerate kinase (EC 2.7.2.3). Genes: pgk (FG382_16515, A0A544SZR4)
  (2R)-3-phosphoglycerate + ATP = (2R)-3-phospho-glyceroyl phosphate + ADP [RHEA:14801]
Step 3 of 5: phosphoglycerate mutase (2,3-diphosphoglycerate-dependent) (EC 5.4.2.11); phosphoglycerate mutase (2,3-diphosphoglycerate-independent) (EC 5.4.2.12). Genes: gpmI (FG382_16525, A0A544SZS3)
  (2R)-2-phosphoglycerate = (2R)-3-phosphoglycerate [RHEA:15901]
Step 4 of 5: phosphopyruvate hydratase (EC 4.2.1.11). Genes: eno (FG382_16530, A0A544SZV3), eno (FG382_00175, A0A544TI93)
  (2R)-2-phosphoglycerate = phosphoenolpyruvate + H2O [RHEA:10164]
Step 5 of 5: pyruvate kinase (EC 2.7.1.40). Genes: pyk (FG382_10110, A0A544T923)
  pyruvate + ATP = phosphoenolpyruvate + ADP + H(+) [RHEA:18157]

Pathway: glycolysis (carbohydrate degradation) in Psychrobacillus lasiicapitis.
